Organism: Allium sativum
Source: MapMan bin assignment (PLAZA 5.0)

Genes assigned to this bin (3):
- Asa2G03197
- Asa2G01682
- Asa7G07347

MapMan bin: Protein homeostasis > autophagy > phagophore expansion > ATG8-binding cargo receptor activities > cargo receptor protein (PUX7/8/9/13)
Identifier: 19.3.3.1.4
Parent bin: Protein homeostasis > autophagy > phagophore expansion > ATG8-binding cargo receptor activities
